Organism: Parvibium lacunae. Proteins placed by automatic annotation (unreviewed entries).

Sub-pathway: L-homoserine from L-aspartate
Step 1 of 3: aspartate kinase (EC 2.7.2.4). Genes: DU000_02615 (A0A368L7N3)
  L-aspartate + ATP = 4-phospho-L-aspartate + ADP [RHEA:23776]
Step 2 of 3: aspartate-semialdehyde dehydrogenase (EC 1.2.1.11). Genes: asd (DU000_03750, A0A368L834)
  L-aspartate 4-semialdehyde + phosphate + NADP(+) = 4-phospho-L-aspartate + NADPH + H(+) [RHEA:24284]

Sub-pathway: O-succinyl-L-homoserine from L-homoserine
Step 1 of 1: homoserine O-succinyltransferase (EC 2.3.1.46). Genes: metXS (DU000_08555, A0A368L1Q3)
  L-homoserine + succinyl-CoA = O-succinyl-L-homoserine + CoA [RHEA:22008]

Sub-pathway: L-homocysteine from O-succinyl-L-homoserine
Step 1 of 1. Genes: metZ (DU000_05610, A0A368L400)
  O-succinyl-L-homoserine + hydrogen sulfide = L-homocysteine + succinate [RHEA:27826]

Sub-pathway: L-methionine from L-homocysteine (MetE route)
Step 1 of 1: 5-methyltetrahydropteroyltriglutamate--homocysteine S-methyltransferase (EC 2.1.1.14). Genes: metE (DU000_12180, A0A368L081)
  5-methyltetrahydropteroyltri-L-glutamate + L-homocysteine = tetrahydropteroyltri-L-glutamate + L-methionine [RHEA:21196]

Sub-pathway: L-methionine from L-homocysteine (MetH route)
Step 1 of 1: methionine synthase (EC 2.1.1.13). Genes: DU000_10685 (A0A368KZR6)
  (6S)-5-methyl-5,6,7,8-tetrahydrofolate + L-homocysteine = (6S)-5,6,7,8-tetrahydrofolate + L-methionine [RHEA:11172]

Not placed at a step:
Other members. Genes: DU000_01315 (A0A368L764)

Pathway: L-methionine biosynthesis via de novo pathway (amino-acid biosynthesis) in Parvibium lacunae.
